Organism: Ricinus communis
Source: CastorbeanCyc enzyme list, placed on PMN pathways by enzyme name (computationally predicted pathway/genome database)

Reactions in order:
1. IMP + H2O + NAD+ <=> XMP + NADH + H+ (EC 1.1.1.205)
   enzyme: inosine 5'-monophosphate dehydrogenase, encoded by 57182.T000001, 30125.T000011
2. XMP + H2O + L-glutamine + ATP => 2 H+ + L-glutamate + GMP + diphosphate + AMP (EC 6.3.5.2)
   enzyme: xanthosine-5'-phosphate:L-glutamine amido-ligase (AMP-forming), encoded by 30025.T000014, 30025.T000015, 29705.T000031
3. ATP + GMP <=> ADP + GDP (EC 2.7.4.8)
   enzyme: guanylate kinase, encoded by 30138.T000066, 30138.T000067, 29726.T000030, 29761.T000027
4. ATP + GDP => ADP + GTP (EC 2.7.4.6)
   no enzyme is linked to this step in the database

Genes (9): 57182.T000001, 30125.T000011, 30025.T000014, 30025.T000015, 29705.T000031, 30138.T000066, 30138.T000067, 29726.T000030, 29761.T000027

The pathway described above is: guanosine ribonucleotides de novo biosynthesis

Identifier: PWY-7221
Pathway class: Purine Riboucleotide De Novo Biosynthesis
Part of: superpathway of purine nucleotides de novo biosynthesis I; superpathway of guanosine nucleotides de novo biosynthesis I
Linked pathways: IMP -> Inosine-5'-phosphate Biosynthesis; GDP -> guanosine deoxyribonucleotides de novo biosynthesis I; GTP -> guanosine deoxyribonucleotides de novo biosynthesis II
Evidence in the reference record: experimental

Summary (from the reference record of this pathway):
The first purine nucleotide that is synthesized de novo is IMP. IMP is converted to XMP by the enzyme inosine 5'-monophosphate dehydrogenase, and the latter is converted to the first guanosine nucleotide, GMP, by the action of GMP synthetase, an enzyme that can use either glutamine or ammonia as substrate. GMP is phosphorylated to GDP and subsequently to GTP by the enzymes guanylate kinase and nucleoside diphosphate kinase, respectively. In bacterial systems genetic studies indicate that the majority of de novo purine biosynthetic genes are unlinked but may act as a single unit of regulation controlled by the `purR' repressor protein [PMID 2404765].
